MapMan bin: RNA biosynthesis > RNA polymerase II-dependent transcription > transcription elongation > PAF1C transcription initiation and elongation complex > component ELF7/PAF1
Species: Solanum lycopersicum
Database: MapMan bin assignment (PLAZA 5.0)
Identifier: 15.3.5.1.1
Parent bin: RNA biosynthesis > RNA polymerase II-dependent transcription > transcription elongation > PAF1C transcription initiation and elongation complex

Genes assigned to this bin (1):
- LOC101254885 (protein PAF1 homolog)
